A KEGG organism pathway
Organism: Vicugna pacos (alpaca) (Eukaryotes > Animals > Mammals > Artiodactyla)
The steps and any description are KEGG's general ones. This genome's genes are matched to them by orthology.

[Interactions and regulation (reference wiring, genes placed by orthology)]
* Acetylcholine activates CHRM3.
* CHRM3 activates 102536841 [GNAQ].
* 102536841 [GNAQ] activates PLCB1 group (PLCB1, PLCB4, PLCB2, PLCB3).
* PLCB1 group activates D-myo-Inositol 1,4,5-trisphosphate.
* D-myo-Inositol 1,4,5-trisphosphate activates ITPR1/ITPR2/ITPR3.
* Diacylglycerol activates PLCB1 group and PRKCA/PRKCB/PRKCG.
* PRKCA/PRKCB/PRKCG activates EZR by phosphorylation.
* EZR binds ACTG1 group (ACTG1, ACTB, 102527650 [ACTB_G1], 102532595 [ACTB_G1], 102535408 [ACTB_G1], 102535619 [ACTB_G1], 102541205 [ACTB_G1], 107032833 [ACTB_G1]).
* GAST activates CCKBR.
* CCKBR activates 102536841 [GNAQ].
* Calcium cation activates CALM2 group (CALM2, CALM3, CALM1, CALML5, CALML4, 102532310 [CALM]).
* CALM2 group activates CAMK2B group (CAMK2B, CAMK2G, CAMK2D, CAMK2A) and MYLK4 group (MYLK4, MYLK2, MYLK, MYLK3).
* SST activates SSTR2.
* SSTR2 activates GNAI3/GNAI2/GNAI1.
* GNAI3/GNAI2/GNAI1 inhibits ADCY1 group (ADCY1, ADCY2, ADCY3, ADCY4, ADCY5, ADCY6, ADCY7, ADCY8, ADCY9).
* ADCY1 group activates 3',5'-Cyclic AMP.
* 3',5'-Cyclic AMP activates PRKACB/PRKACA.
* 3',5'-Cyclic AMP indirectly activates KCNE2/KCNQ1 and KCNJ1 group (KCNJ1, KCNJ2, KCNJ10, KCNJ16).
* PRKACB/PRKACA activates EZR by phosphorylation.
* Histamine activates HRH2.
* HRH2 activates GNAS/102533381 [GNAS].
* GNAS/102533381 [GNAS] activates ADCY1 group.

[Genes]
* MYLK4 (102527878): myosin light chain kinase family member 4 isoform X6 [K00907; EC 2.7.11.18]
* MYLK2 (102530698): myosin light chain kinase 2, skeletal/cardiac muscle isoform X1 [K00907; EC 2.7.11.18]
* MYLK (102531913): myosin light chain kinase, smooth muscle isoform X7 [K00907; EC 2.7.11.18]
* MYLK3 (102532937): myosin light chain kinase 3 isoform X1 [K00907; EC 2.7.11.18]
* ATP1A3 (102529041): sodium/potassium-transporting ATPase subunit alpha-3 [K01539; EC 7.2.2.13]
* ATP1A1 (102537426): sodium/potassium-transporting ATPase subunit alpha-1 [K01539; EC 7.2.2.13]
* ATP1A2 (102542176): sodium/potassium-transporting ATPase subunit alpha-2 isoform X1 [K01539; EC 7.2.2.13]
* ATP1A4 (102542760): sodium/potassium-transporting ATPase subunit alpha-4 [K01539; EC 7.2.2.13]
* ATP1B3 (102525104): sodium/potassium-transporting ATPase subunit beta-3 [K01540]
* ATP1B1 (102527589): sodium/potassium-transporting ATPase subunit beta-1 [K01540]
* ATP1B2 (102530700): sodium/potassium-transporting ATPase subunit beta-2 [K01540]
* ATP1B4 (102541677): protein ATP1B4 isoform X1 [K01540]
* ATP4A (102530856): potassium-transporting ATPase alpha chain 1 isoform X2 [K01542; EC 7.2.2.19]
* ATP4B (102526679): potassium-transporting ATPase subunit beta [K01543; EC 7.2.2.19]
* CALM2 (102531096): calmodulin-2 [K02183]
* 102532310: calmodulin-like [K02183]
* CALM3 (102533842): calmodulin-3 [K02183]
* CALM1 (102539425): calmodulin-1 [K02183]
* CALML5 (102542241): calmodulin-like protein 5 [K02183]
* CALML4 (102544854): LOW QUALITY PROTEIN: calmodulin-like protein 4 [K02183]
* PRKCA (102541926): protein kinase C alpha type isoform X2 [K02677; EC 2.7.11.13]
* CHRM3 (102538039): muscarinic acetylcholine receptor M3 [K04131]
* HRH2 (102535547): histamine H2 receptor [K04150]
* CCKBR (102534245): gastrin/cholecystokinin type B receptor isoform X1 [K04195]
* SSTR2 (102524640): somatostatin receptor type 2 [K04218]
* PRKACB (102528179): cAMP-dependent protein kinase catalytic subunit beta isoform X1 [K04345; EC 2.7.11.11]
* PRKACA (102534902): cAMP-dependent protein kinase catalytic subunit alpha [K04345; EC 2.7.11.11]
* CAMK2B (102536144): calcium/calmodulin-dependent protein kinase type II subunit beta isoform X1 [K04515; EC 2.7.11.17]
* CAMK2G (102541361): calcium/calmodulin-dependent protein kinase type II subunit gamma [K04515; EC 2.7.11.17]
* CAMK2D (102543778): calcium/calmodulin-dependent protein kinase type II subunit delta isoform X3 [K04515; EC 2.7.11.17]
* CAMK2A (102544405): calcium/calmodulin-dependent protein kinase type II subunit alpha isoform X1 [K04515; EC 2.7.11.17]
* GNAI3 (102525399): guanine nucleotide-binding protein G(i) subunit alpha [K04630]
* GNAI2 (102541755): guanine nucleotide-binding protein G(i) subunit alpha-2 [K04630]
* GNAI1 (102543440): guanine nucleotide-binding protein G(i) subunit alpha-1 isoform X1 [K04630]
* GNAS (102528916): LOW QUALITY PROTEIN: neuroendocrine secretory protein 55 [K04632]
* 102533381: LOW QUALITY PROTEIN: guanine nucleotide-binding protein G(s) subunit alpha isoforms XLas [K04632]
* 102536841: guanine nucleotide-binding protein G(q) subunit alpha [K04634]
* KCNE2 (102542871): potassium voltage-gated channel Isk-related subfamily E member 2 [K04896]
* KCNK2 (102535203): potassium channel subfamily K member 2 isoform X2 [K04913]
* KCNK10 (102535103): potassium channel subfamily K member 10 [K04920]
* KCNQ1 (102543495): potassium voltage-gated channel KQT-like subfamily member 1 [K04926]
* ITPR1 (102535688): LOW QUALITY PROTEIN: inositol 1,4,5-trisphosphate receptor type 1 [K04958]
* ITPR2 (102529461): inositol 1,4,5-trisphosphate receptor type 2 [K04959]
* ITPR3 (102527986): inositol 1,4,5-trisphosphate receptor type 3 isoform X1 [K04960]
* KCNJ1 (102534775): potassium inwardly-rectifying channel subfamily J member 1 [K04995]
* KCNJ2 (102545358): potassium inwardly-rectifying channel subfamily J member 2 [K04996]
* KCNJ10 (102541522): potassium inwardly-rectifying channel subfamily J member 10 [K05003]
* KCNJ16 (102545097): potassium inwardly-rectifying channel subfamily J member 16 [K05009]
* CFTR (102527896): LOW QUALITY PROTEIN: cystic fibrosis transmembrane conductance regulator [K05031; EC 5.6.1.6]
* SST (102527186): somatostatin [K05237]
* ACTG1 (102526754): actin, cytoplasmic 2 [K05692]
* 102527650: actin, cytoplasmic 1-like [K05692]
* 102532595: actin, cytoplasmic 1-like [K05692]
* ACTB (102534524): actin, cytoplasmic 1 [K05692]
* 102535408: actin, cytoplasmic 1-like [K05692]
* 102535619: actin, cytoplasmic 1-like [K05692]
* 102541205: actin, cytoplasmic 1-like [K05692]
* 107032833: actin, cytoplasmic 1-like [K05692]
* SLC9A1 (102531731): sodium/hydrogen exchanger 1 [K05742]
* PLCB1 (102529315): 1-phosphatidylinositol 4,5-bisphosphate phosphodiesterase beta-1 isoform X1 [K05858; EC 3.1.4.11]
* PLCB4 (102529761): 1-phosphatidylinositol 4,5-bisphosphate phosphodiesterase beta-4 isoform X2 [K05858; EC 3.1.4.11]
* PLCB2 (102531845): 1-phosphatidylinositol 4,5-bisphosphate phosphodiesterase beta-2 [K05858; EC 3.1.4.11]
* PLCB3 (102538560): LOW QUALITY PROTEIN: 1-phosphatidylinositol 4,5-bisphosphate phosphodiesterase beta-3 [K05858; EC 3.1.4.11]
* EZR (102545343): ezrin isoform X1 [K08007]
* ADCY1 (102538400): LOW QUALITY PROTEIN: adenylate cyclase type 1 [K08041; EC 4.6.1.1]
* ADCY2 (102539698): adenylate cyclase type 2 isoform X1 [K08042; EC 4.6.1.1]
* ADCY3 (102536207): adenylate cyclase type 3 isoform X5 [K08043; EC 4.6.1.1]
* ADCY4 (102544207): adenylate cyclase type 4 [K08044; EC 4.6.1.1]
* ADCY5 (102534219): adenylate cyclase type 5 [K08045; EC 4.6.1.1]
* ADCY6 (102532587): adenylate cyclase type 6 isoform X1 [K08046; EC 4.6.1.1]
* ADCY7 (102529498): adenylate cyclase type 7 isoform X2 [K08047; EC 4.6.1.1]
* ADCY8 (102543885): adenylate cyclase type 8 isoform X1 [K08048; EC 4.6.1.1]
* ADCY9 (102535401): adenylate cyclase type 9 [K08049; EC 4.6.1.1]
* GAST (102526788): gastrin [K13768]
* SLC4A2 (102529171): solute carrier family 4 (anion exchanger), member 2 [K13855]
* SLC9A4 (102540622): solute carrier family 9 (sodium/hydrogen exchanger), member 4 [K13961]
* SLC26A7 (102540986): solute carrier family 26 (anion exchange transporter), member 7 [K13962]
* PRKCB (102526158): protein kinase C beta type isoform X1 [K19662; EC 2.7.11.13]
* PRKCG (102542323): protein kinase C gamma type [K19663; EC 2.7.11.13]

This pathway is Gastric acid secretion - Vicugna pacos (alpaca).
KEGG pathway vpc04971
Class: Organismal Systems > Digestive system
